One subsystem of Gut microbiome atlas model msp_1361, a genome-scale metabolic model of unclassified Porphyromonas (metagenomic species pangenome msp_1361): 13 reactions.
The model file names no subsystems; reactions are grouped by the subsystem or pathway that their identifiers have in BiGG, VMH, KEGG or MetaCyc, so a group may be only a fragment of its pathway.

1. GTP 7,8-8,9-dihydrolase, EC 3.5.4.16
   H2O + GTP → Formamidopyrimidine nucleoside triphosphate  (cytosol)

2. Formamidopyrimidine nucleoside triphosphate 7,8-8,9-dihydrolase, EC 3.5.4.16
   H2O + Formamidopyrimidine nucleoside triphosphate ⇌ Formate + H+ + 2,5-Diaminopyrimidine nucleoside triphosphate  (cytosol)

3. GTP 7,8-8,9-dihydrolase, EC 3.5.4.16, 6.-.-.-
   2,5-Diaminopyrimidine nucleoside triphosphate ⇌ 2,5-Diamino-6-(5'-triphosphoryl-3',4'-trihydroxy-2'-oxopentyl)- amino-4-oxopyrimidine  (cytosol)

4. 2-Amino-4-hydroxy-6-(erythro-1,2,3-trihydroxypropyl), EC 3.5.4.16
   2,5-Diamino-6-(5'-triphosphoryl-3',4'-trihydroxy-2'-oxopentyl)- amino-4-oxopyrimidine → H2O + 7,8-Dihydroneopterin 3'-triphosphate  (cytosol)

5. 2-Amino-4-hydroxy-6-(erythro-1,2,3-trihydroxypropyl), EC 3.1.3.1
   3 H2O + 7,8-Dihydroneopterin 3'-triphosphate → 3 Phosphate + 3 H+ + Dihydroneopterin  (cytosol)

6. 2-Amino-4-hydroxy-6-(D-erythro-1,2,3-trihydroxypropyl)-7,8-, EC 4.1.2.25
   Dihydroneopterin ⇌ Glycolaldehyde + 6-hydroxymethyl dihydropterin  (cytosol)

7. 2-Amino-4-hydroxy-6-hydroxymethyl-7,8-dihydropteridine:4-, EC 2.5.1.15
   ABEE + 6-hydroxymethyl dihydropterin → H2O + Dihydropteroate  (cytosol)

8. 7,8-dihydropteroate:L-glutamate ligase (ADP-forming), EC 6.3.2.12, 6.3.2.17
   ATP + L-Glutamate + Dihydropteroate → ADP + Phosphate + H+ + Dihydrofolate  (cytosol)

9. ATP:2-amino-4-hydroxy-6-hydroxymethyl-7,8-dihydropteridine, EC 2.7.6.3
   ATP + 6-hydroxymethyl dihydropterin → AMP + 2-Amino-4-hydroxy-6-hydroxymethyl-7-8-dihydropteridinediphosphate  (cytosol)

10. 2-Amino-4-hydroxy-6-hydroxymethyl-7,8-dihydropteridine-, EC 2.5.1.15
   ABEE + 2-Amino-4-hydroxy-6-hydroxymethyl-7-8-dihydropteridinediphosphate → PPi + Dihydropteroate  (cytosol)

11. chorismate:L-glutamine aminotransferase, EC 2.6.1.85
   L-Glutamine + Chorismate → L-Glutamate + ADC  (cytosol)

12. Tetrahydrofolate:L-glutamate gamma-ligase (ADP-forming), EC 6.3.2.17
   ATP + L-Glutamate + Tetrahydrofolate → ADP + Phosphate + H+ + THF-L-glutamate  (cytosol)

13. 4-amino-4-deoxychorismate pyruvate-lyase, EC 4.1.3.38
   ADC → Pyruvate + H+ + ABEE  (cytosol)

Subsystem: Folate biosynthesis